Enzyme classification (part 4 of 4)
Solanum tuberosum, MapMan bin assignment (Mercator4 v7, UniTato)

Identifier: 50
Child terms with annotated genes: Enzyme classification > EC_5 isomerases (123); Enzyme classification > EC_2 transferases (2850); Enzyme classification > EC_1 oxidoreductases (1625); Enzyme classification > EC_4 lyases (353); Enzyme classification > EC_3 hydrolases (1045); Enzyme classification > EC_6 ligases (118)

Enzyme classification > EC_4 lyases (353):
Soltu.DM.01G045170 Soltu.DM.03G028610 Soltu.DM.01G045250 Soltu.DM.11G020490 Soltu.DM.02G009960 Soltu.DM.05G025120 Soltu.DM.09G005150 Soltu.DM.06G016810 Soltu.DM.02G007440 Soltu.DM.09G029970 Soltu.DM.06G016760 Soltu.DM.08G030020 Soltu.DM.11G004680 Soltu.DM.01G045130 Soltu.DM.11G004760 Soltu.DM.08G003220 Soltu.DM.06G016420 Soltu.DM.02G032040 Soltu.DM.01G021700 Soltu.DM.03G004920 Soltu.DM.10G001550 Soltu.DM.10G027660 Soltu.DM.01G040960 Soltu.DM.08G024090 Soltu.DM.06G003320
Soltu.DM.06G016890 Soltu.DM.03G028630 PGSC0003DMG406000329 Soltu.DM.09G019800 Soltu.DM.01G034180 Soltu.DM.05G018780 Soltu.DM.05G026200 Soltu.DM.06G003200 Soltu.DM.07G017300 Soltu.DM.03G006040 Soltu.DM.02G033640 Soltu.DM.03G032520 Soltu.DM.04G032120 Soltu.DM.12G027510 Soltu.DM.10G000510 Soltu.DM.01G045110 Soltu.DM.07G019570 Soltu.DM.06G003350 Soltu.DM.08G008640 Soltu.DM.11G019140 Soltu.DM.04G000140 Soltu.DM.08G001780 Soltu.DM.12G025200 Soltu.DM.10G021020 Soltu.DM.01G009330
Soltu.DM.02G024280 Soltu.DM.04G006190 Soltu.DM.06G016780 Soltu.DM.04G022390 Soltu.DM.03G028590 Soltu.DM.10G000480 Soltu.DM.05G004320 Sotub11g022580 Soltu.DM.10G025270 Soltu.DM.08G028310 Soltu.DM.06G018040 Soltu.DM.09G023470 Soltu.DM.07G017580 Soltu.DM.11G022830 Soltu.DM.10G020990 Soltu.DM.09G027040 PGSC0003DMG400013228 Soltu.DM.06G016560 Soltu.DM.07G027740 Soltu.DM.06G016380 Soltu.DM.04G021590 Soltu.DM.04G018630 Soltu.DM.01G045120 Soltu.DM.09G029770 Sotub12g014340
Soltu.DM.06G026970 Soltu.DM.06G016520 Soltu.DM.03G004870 Soltu.DM.01G040950 Soltu.DM.01G023620 Soltu.DM.01G045150 Soltu.DM.04G007160 Soltu.DM.01G040930 Soltu.DM.09G030530 Soltu.DM.12G006400 Soltu.DM.05G012150 Soltu.DM.07G017270 Soltu.DM.06G016860 Soltu.DM.07G017290 Soltu.DM.10G019440 Soltu.DM.05G019660 Soltu.DM.02G009950 Soltu.DM.06G016770 Soltu.DM.S001740 Soltu.DM.12G009730 Soltu.DM.08G026280 Soltu.DM.12G030080 Sotub01g043060 Soltu.DM.07G017900 Soltu.DM.08G027640
Soltu.DM.03G011640 Soltu.DM.06G016450 Soltu.DM.06G016570 Soltu.DM.05G001840 Soltu.DM.09G028450 Soltu.DM.09G029980 Soltu.DM.02G019390 Soltu.DM.03G027030 Soltu.DM.02G019400 Soltu.DM.03G023220 Sotub06g017900 Soltu.DM.04G023640 Soltu.DM.07G028660 Soltu.DM.04G011620 Soltu.DM.05G017510 Soltu.DM.07G026310 Soltu.DM.01G019390 Soltu.DM.06G022410 Soltu.DM.10G028160 Soltu.DM.08G004500 Soltu.DM.09G004270 Soltu.DM.01G041030 Soltu.DM.10G024870 Soltu.DM.09G023760 Soltu.DM.09G029870
Soltu.DM.06G016430 Sotub06g017780 Soltu.DM.06G026130 Soltu.DM.06G016980 Soltu.DM.06G016540 Soltu.DM.11G004550 Soltu.DM.06G034690 Soltu.DM.05G026320 Soltu.DM.02G004460 Soltu.DM.10G000750 Soltu.DM.07G021710 Soltu.DM.07G019550 Soltu.DM.09G029760 Soltu.DM.06G016500 Soltu.DM.11G004660 PGSC0003DMG400020595 Soltu.DM.07G017280 Soltu.DM.03G005280 Soltu.DM.09G030500 Soltu.DM.11G022840 Soltu.DM.09G030520 Soltu.DM.06G016480 Soltu.DM.03G028600 Soltu.DM.08G015370 Soltu.DM.01G045210
Soltu.DM.02G019450 Soltu.DM.09G029920 Soltu.DM.02G020450 Soltu.DM.12G024480 Soltu.DM.03G011490 Soltu.DM.09G024340 Soltu.DM.05G014630 Soltu.DM.10G027800 Soltu.DM.06G016470 Soltu.DM.12G019830 Soltu.DM.03G025750 Soltu.DM.08G005140 Soltu.DM.04G015070 Soltu.DM.04G006330 Soltu.DM.02G020460 Soltu.DM.S002230 Soltu.DM.07G017230 Soltu.DM.03G036720 Soltu.DM.03G007150 Soltu.DM.05G026870 Sotub12g019790 Sotub07g009630 Soltu.DM.02G000770 Soltu.DM.12G024370 Soltu.DM.03G011480
Soltu.DM.03G010870 Soltu.DM.01G040940 Soltu.DM.07G017540 Soltu.DM.02G019460 Soltu.DM.03G008580 Soltu.DM.01G041010 Soltu.DM.10G002850 Soltu.DM.10G005900 Soltu.DM.09G029880 Soltu.DM.08G003190 Soltu.DM.05G019680 Soltu.DM.03G011440 Soltu.DM.06G016350 Soltu.DM.02G016510 Soltu.DM.10G016220 Soltu.DM.03G025770 Soltu.DM.01G045140 Soltu.DM.12G006430 Soltu.DM.03G028540 Soltu.DM.06G016510 Soltu.DM.04G023770 Soltu.DM.09G005720 Soltu.DM.08G028290 Soltu.DM.10G024500 Soltu.DM.03G004900
Soltu.DM.01G050280 Soltu.DM.06G016330 Soltu.DM.09G008700 Soltu.DM.06G016680 Soltu.DM.01G040990 Sotub07g009620 Soltu.DM.12G008180 Soltu.DM.09G005700 Soltu.DM.09G029860 Soltu.DM.03G028570 Soltu.DM.09G005200 Soltu.DM.09G007310 Sotub02g022850 Soltu.DM.05G017030 Soltu.DM.11G013910 Soltu.DM.01G050210 Soltu.DM.09G030540 Soltu.DM.01G049670 Soltu.DM.05G006330 Soltu.DM.07G021730 Soltu.DM.01G045200 Soltu.DM.01G007790 Sotub01g043140 Soltu.DM.06G015670 Soltu.DM.06G016490
Soltu.DM.08G018400 Soltu.DM.04G007390 Soltu.DM.03G028620 Soltu.DM.05G010370 Soltu.DM.11G013930 Soltu.DM.03G025090 Soltu.DM.01G041020 Soltu.DM.10G024820 Soltu.DM.04G006830 Soltu.DM.07G025860 Soltu.DM.05G019640 Soltu.DM.07G020790 Soltu.DM.07G017240 Soltu.DM.03G011450 Soltu.DM.07G019580 Soltu.DM.06G016360 Soltu.DM.02G024120 Soltu.DM.09G005710 Sotub12g014350 Soltu.DM.02G020230 Soltu.DM.09G003200 PGSC0003DMG400031441 Soltu.DM.11G004710 Soltu.DM.10G000500 Soltu.DM.10G000770
Soltu.DM.03G025000 Soltu.DM.07G019000 Soltu.DM.10G002820 Soltu.DM.12G024130 Soltu.DM.10G022110 Soltu.DM.01G041040 Soltu.DM.04G006400 Soltu.DM.12G012800 Soltu.DM.02G007450 Soltu.DM.04G018670 Soltu.DM.07G025820 Soltu.DM.07G021740 Soltu.DM.06G017100 Soltu.DM.09G008710 Soltu.DM.03G008540 Soltu.DM.10G000390 Soltu.DM.02G027270 Soltu.DM.02G006160 Soltu.DM.03G005570 Soltu.DM.10G021340 Soltu.DM.06G011840 Sotub03g026050 Soltu.DM.05G019670 Soltu.DM.05G023600 Soltu.DM.06G017230
Soltu.DM.01G040980 Soltu.DM.06G017120 Soltu.DM.06G033950 Soltu.DM.07G017250 Soltu.DM.06G030450 Soltu.DM.03G016130 Soltu.DM.03G011300 Soltu.DM.07G010590 Soltu.DM.07G017750 Soltu.DM.12G014570 Soltu.DM.01G040970 Soltu.DM.03G002240 Soltu.DM.10G024620 Soltu.DM.09G029830 Soltu.DM.08G025970 Soltu.DM.06G016820 Soltu.DM.01G013440 Soltu.DM.08G020040 Soltu.DM.09G018850 Soltu.DM.02G022900 Soltu.DM.01G045180 Soltu.DM.10G000470 Soltu.DM.04G023660 Soltu.DM.11G006370 Soltu.DM.04G030930
Soltu.DM.06G016370 Soltu.DM.03G028580 Soltu.DM.12G001450 Soltu.DM.04G003790 Soltu.DM.07G017260 Soltu.DM.10G019450 Soltu.DM.04G023590 Soltu.DM.11G004730 Soltu.DM.12G008080 Soltu.DM.09G029820 Soltu.DM.12G021720 Soltu.DM.12G021710 Soltu.DM.07G017550 Soltu.DM.09G018370 Soltu.DM.11G024660 Soltu.DM.06G016460 Soltu.DM.04G012410 Soltu.DM.09G004660 Soltu.DM.07G019560 Soltu.DM.10G024490 Soltu.DM.09G030510 Soltu.DM.12G025700 Soltu.DM.11G004720 Soltu.DM.10G016600 Soltu.DM.06G016940
Soltu.DM.03G011460 Soltu.DM.02G019470 Soltu.DM.06G032430 Soltu.DM.02G030190 Soltu.DM.12G010710 Soltu.DM.12G023250 Soltu.DM.06G016320 Soltu.DM.01G023900 Soltu.DM.S001520 Soltu.DM.11G004650 Soltu.DM.06G016850 Soltu.DM.09G005690 Soltu.DM.02G009550 Soltu.DM.03G011630 Soltu.DM.04G006160 Soltu.DM.08G028300 Soltu.DM.09G007270 Sotub09g029980 Soltu.DM.04G031580 Soltu.DM.10G016630 Soltu.DM.09G004030 Soltu.DM.01G041000 Soltu.DM.11G004740 Soltu.DM.07G004480 Soltu.DM.07G023670
Soltu.DM.01G045190 Soltu.DM.06G031960 Soltu.DM.06G029300

Enzyme classification > EC_3 hydrolases (1045):
LOC102582654, LOC102585181, LOC102585301, LOC102585640, LOC102587126, LOC102590216, LOC102591025, LOC102593884, LOC102597224, LOC102598783, LOC102599987, LOC102601018, LOC102605667, PGSC0003DMG400001781, PGSC0003DMG400002347, PGSC0003DMG400009741, PGSC0003DMG400010257, PGSC0003DMG400010491, PGSC0003DMG400018956, PGSC0003DMG400020875, PGSC0003DMG400024804, PGSC0003DMG400026529, PGSC0003DMG400029988, PGSC0003DMG400034671, PGSC0003DMG400037065,
PGSC0003DMG400039944, PGSC0003DMG400040927, PGSC0003DMG400043318, PGSC0003DMG400044135, PGSC0003DMG400044361, PGSC0003DMG400044521, PGSC0003DMG400045513, PGSC0003DMG400045992, PGSC0003DMG401006909, PGSC0003DMG401010492, Soltu.DM.01G000130, Soltu.DM.01G001360, Soltu.DM.01G001500, Soltu.DM.01G001820, Soltu.DM.01G002430, Soltu.DM.01G002440, Soltu.DM.01G005160, Soltu.DM.01G005170, Soltu.DM.01G005180, Soltu.DM.01G005190, Soltu.DM.01G005200, Soltu.DM.01G005210, Soltu.DM.01G005220, Soltu.DM.01G005230, Soltu.DM.01G005240,
Soltu.DM.01G005250, Soltu.DM.01G005260, Soltu.DM.01G006300, Soltu.DM.01G006350, Soltu.DM.01G007100, Soltu.DM.01G007110, Soltu.DM.01G007120, Soltu.DM.01G008160, Soltu.DM.01G008310, Soltu.DM.01G008320, Soltu.DM.01G009290, Soltu.DM.01G009300, Soltu.DM.01G009310, Soltu.DM.01G010240, Soltu.DM.01G010340, Soltu.DM.01G010360, Soltu.DM.01G013460, Soltu.DM.01G013540, Soltu.DM.01G013680, Soltu.DM.01G013790, Soltu.DM.01G014660, Soltu.DM.01G017680, Soltu.DM.01G018870, Soltu.DM.01G019820, Soltu.DM.01G019830,
Soltu.DM.01G019850, Soltu.DM.01G020900, Soltu.DM.01G021380, Soltu.DM.01G021390, Soltu.DM.01G021400, Soltu.DM.01G021490, Soltu.DM.01G022570, Soltu.DM.01G024730, Soltu.DM.01G025240, Soltu.DM.01G025270, Soltu.DM.01G025480, Soltu.DM.01G026370, Soltu.DM.01G026660, Soltu.DM.01G026670, Soltu.DM.01G026680, Soltu.DM.01G026690, Soltu.DM.01G026700, Soltu.DM.01G027350, Soltu.DM.01G028080, Soltu.DM.01G028090, Soltu.DM.01G028100, Soltu.DM.01G028600, Soltu.DM.01G028660, Soltu.DM.01G028710, Soltu.DM.01G028990,
Soltu.DM.01G029330, Soltu.DM.01G029360, Soltu.DM.01G029430, Soltu.DM.01G031060, Soltu.DM.01G031340, Soltu.DM.01G031690, Soltu.DM.01G031700, Soltu.DM.01G031710, Soltu.DM.01G031810, Soltu.DM.01G031820, Soltu.DM.01G032070, Soltu.DM.01G032610, Soltu.DM.01G032650, Soltu.DM.01G032800, Soltu.DM.01G032920, Soltu.DM.01G033000, Soltu.DM.01G033050, Soltu.DM.01G033180, Soltu.DM.01G033510, Soltu.DM.01G033530, Soltu.DM.01G033560, Soltu.DM.01G034000, Soltu.DM.01G034040, Soltu.DM.01G034450, Soltu.DM.01G034560,
Soltu.DM.01G035170, Soltu.DM.01G035370, Soltu.DM.01G036110, Soltu.DM.01G036170, Soltu.DM.01G036610, Soltu.DM.01G037290, Soltu.DM.01G037580, Soltu.DM.01G037590, Soltu.DM.01G037830, Soltu.DM.01G038210, Soltu.DM.01G038530, Soltu.DM.01G038560, Soltu.DM.01G038630, Soltu.DM.01G038650, Soltu.DM.01G038680, Soltu.DM.01G038710, Soltu.DM.01G038720, Soltu.DM.01G038730, Soltu.DM.01G038750, Soltu.DM.01G038760, Soltu.DM.01G038770, Soltu.DM.01G038800, Soltu.DM.01G039580, Soltu.DM.01G039660, Soltu.DM.01G039670,
Soltu.DM.01G039680, Soltu.DM.01G039750, Soltu.DM.01G040490, Soltu.DM.01G040680, Soltu.DM.01G040720, Soltu.DM.01G041060, Soltu.DM.01G042210, Soltu.DM.01G042810, Soltu.DM.01G044100, Soltu.DM.01G044160, Soltu.DM.01G044180, Soltu.DM.01G044720, Soltu.DM.01G044760, Soltu.DM.01G045310, Soltu.DM.01G045740, Soltu.DM.01G046390, Soltu.DM.01G046400, Soltu.DM.01G046410, Soltu.DM.01G047110, Soltu.DM.01G047120, Soltu.DM.01G047150, Soltu.DM.01G047160, Soltu.DM.01G048010, Soltu.DM.01G048020, Soltu.DM.01G048030,
Soltu.DM.01G048040, Soltu.DM.01G048050, Soltu.DM.01G048080, Soltu.DM.01G048090, Soltu.DM.01G048100, Soltu.DM.01G048110, Soltu.DM.01G048120, Soltu.DM.01G048130, Soltu.DM.01G048140, Soltu.DM.01G048150, Soltu.DM.01G048200, Soltu.DM.01G048410, Soltu.DM.01G048460, Soltu.DM.01G049350, Soltu.DM.01G049850, Soltu.DM.01G049930, Soltu.DM.01G050940, Soltu.DM.01G051020, Soltu.DM.01G051030, Soltu.DM.01G051080, Soltu.DM.01G051090, Soltu.DM.01G051980, Soltu.DM.02G000520, Soltu.DM.02G001540, Soltu.DM.02G001870,
Soltu.DM.02G003940, Soltu.DM.02G004190, Soltu.DM.02G005480, Soltu.DM.02G005860, Soltu.DM.02G006310, Soltu.DM.02G006770, Soltu.DM.02G008950, Soltu.DM.02G011560, Soltu.DM.02G011930, Soltu.DM.02G012020, Soltu.DM.02G012030, Soltu.DM.02G012040, Soltu.DM.02G012440, Soltu.DM.02G012660, Soltu.DM.02G012750, Soltu.DM.02G012830, Soltu.DM.02G013480, Soltu.DM.02G013490, Soltu.DM.02G013550, Soltu.DM.02G013570, Soltu.DM.02G014690, Soltu.DM.02G014700, Soltu.DM.02G014730, Soltu.DM.02G014760, Soltu.DM.02G014780,
Soltu.DM.02G014790, Soltu.DM.02G015870, Soltu.DM.02G015910, Soltu.DM.02G016140, Soltu.DM.02G016190, Soltu.DM.02G016200, Soltu.DM.02G016210, Soltu.DM.02G016220, Soltu.DM.02G016230, Soltu.DM.02G016310, Soltu.DM.02G016320, Soltu.DM.02G016330, Soltu.DM.02G016400, Soltu.DM.02G016480, Soltu.DM.02G016630, Soltu.DM.02G017810, Soltu.DM.02G018100, Soltu.DM.02G018270, Soltu.DM.02G018280, Soltu.DM.02G019820, Soltu.DM.02G019880, Soltu.DM.02G019890, Soltu.DM.02G019900, Soltu.DM.02G019910, Soltu.DM.02G020260,
Soltu.DM.02G020420, Soltu.DM.02G021520, Soltu.DM.02G021790, Soltu.DM.02G021800, Soltu.DM.02G022140, Soltu.DM.02G023290, Soltu.DM.02G023650, Soltu.DM.02G023820, Soltu.DM.02G024530, Soltu.DM.02G024730, Soltu.DM.02G024740, Soltu.DM.02G025500, Soltu.DM.02G025660, Soltu.DM.02G026250, Soltu.DM.02G026880, Soltu.DM.02G026960, Soltu.DM.02G027230, Soltu.DM.02G028260, Soltu.DM.02G028300, Soltu.DM.02G029030, Soltu.DM.02G030930, Soltu.DM.02G031040, Soltu.DM.02G032170, Soltu.DM.02G032190, Soltu.DM.02G032200,
Soltu.DM.02G032300, Soltu.DM.02G032460, Soltu.DM.02G032950, Soltu.DM.02G033060, Soltu.DM.02G033080, Soltu.DM.02G033550, Soltu.DM.02G033850, Soltu.DM.02G034150, Soltu.DM.03G000140, Soltu.DM.03G000360, Soltu.DM.03G000430, Soltu.DM.03G001010, Soltu.DM.03G001020, Soltu.DM.03G001750, Soltu.DM.03G001810, Soltu.DM.03G001820, Soltu.DM.03G001850, Soltu.DM.03G001860, Soltu.DM.03G002800, Soltu.DM.03G003780, Soltu.DM.03G003930, Soltu.DM.03G003950, Soltu.DM.03G003960, Soltu.DM.03G003980, Soltu.DM.03G003990,
Soltu.DM.03G004040, Soltu.DM.03G004070, Soltu.DM.03G004080, Soltu.DM.03G005380, Soltu.DM.03G005480, Soltu.DM.03G005730, Soltu.DM.03G005740, Soltu.DM.03G006230, Soltu.DM.03G007160, Soltu.DM.03G008420, Soltu.DM.03G008600, Soltu.DM.03G009020, Soltu.DM.03G009230, Soltu.DM.03G010120, Soltu.DM.03G011590, Soltu.DM.03G011600, Soltu.DM.03G014670, Soltu.DM.03G015280, Soltu.DM.03G015350, Soltu.DM.03G015370, Soltu.DM.03G015680, Soltu.DM.03G016250, Soltu.DM.03G017760, Soltu.DM.03G017770, Soltu.DM.03G017810,
Soltu.DM.03G019420, Soltu.DM.03G020740, Soltu.DM.03G021870, Soltu.DM.03G021940, Soltu.DM.03G022170, Soltu.DM.03G022550, Soltu.DM.03G023480, Soltu.DM.03G023890, Soltu.DM.03G023900, Soltu.DM.03G024000, Soltu.DM.03G024580, Soltu.DM.03G024730, Soltu.DM.03G024950, Soltu.DM.03G025120, Soltu.DM.03G025650, Soltu.DM.03G026030, Soltu.DM.03G026670, Soltu.DM.03G027130, Soltu.DM.03G027800, Soltu.DM.03G028930, Soltu.DM.03G030570, Soltu.DM.03G030650, Soltu.DM.03G030690, Soltu.DM.03G031920, Soltu.DM.03G031970,
Soltu.DM.03G032620, Soltu.DM.03G033470, Soltu.DM.03G034060, Soltu.DM.03G034170, Soltu.DM.03G034190, Soltu.DM.03G035140, Soltu.DM.03G035900, Soltu.DM.03G035910, Soltu.DM.03G036150, Soltu.DM.03G036160, Soltu.DM.03G036170, Soltu.DM.03G036180, Soltu.DM.03G036190, Soltu.DM.03G036240, Soltu.DM.03G036320, Soltu.DM.03G036480, Soltu.DM.03G036600, Soltu.DM.03G037420, Soltu.DM.03G037430, Soltu.DM.03G037720, Soltu.DM.04G000050, Soltu.DM.04G000060, Soltu.DM.04G000130, Soltu.DM.04G001320, Soltu.DM.04G001930,
Soltu.DM.04G002480, Soltu.DM.04G003300, Soltu.DM.04G003740, Soltu.DM.04G004640, Soltu.DM.04G004760, Soltu.DM.04G006170, Soltu.DM.04G007740, Soltu.DM.04G007750, Soltu.DM.04G007760, Soltu.DM.04G009280, Soltu.DM.04G009480, Soltu.DM.04G009820, Soltu.DM.04G010130, Soltu.DM.04G010180, Soltu.DM.04G010370, Soltu.DM.04G010470, Soltu.DM.04G010570, Soltu.DM.04G010600, Soltu.DM.04G010760, Soltu.DM.04G010770, Soltu.DM.04G010830, Soltu.DM.04G010850, Soltu.DM.04G011160, Soltu.DM.04G011490, Soltu.DM.04G011570,
Soltu.DM.04G013490, Soltu.DM.04G013670, Soltu.DM.04G013960, Soltu.DM.04G013990, Soltu.DM.04G014020, Soltu.DM.04G014050, Soltu.DM.04G017970, Soltu.DM.04G018190, Soltu.DM.04G018310, Soltu.DM.04G019050, Soltu.DM.04G019810, Soltu.DM.04G019850, Soltu.DM.04G021700, Soltu.DM.04G023690, Soltu.DM.04G023850, Soltu.DM.04G023920, Soltu.DM.04G023950, Soltu.DM.04G025850, Soltu.DM.04G025870, Soltu.DM.04G027060, Soltu.DM.04G027780, Soltu.DM.04G027790, Soltu.DM.04G027930, Soltu.DM.04G029040, Soltu.DM.04G029050,
Soltu.DM.04G029060, Soltu.DM.04G029070, Soltu.DM.04G029120, Soltu.DM.04G030750, Soltu.DM.04G031900, Soltu.DM.04G031910, Soltu.DM.04G032350, Soltu.DM.04G032360, Soltu.DM.04G032370, Soltu.DM.04G032380, Soltu.DM.04G032410, Soltu.DM.04G033210, Soltu.DM.04G033310, Soltu.DM.04G033800, Soltu.DM.04G033850, Soltu.DM.04G034040, Soltu.DM.04G034240, Soltu.DM.04G034770, Soltu.DM.04G035220, Soltu.DM.04G035250, Soltu.DM.04G035680, Soltu.DM.04G035780, Soltu.DM.04G035940, Soltu.DM.04G035980, Soltu.DM.04G036070,
Soltu.DM.04G036900, Soltu.DM.04G036910, Soltu.DM.04G036920, Soltu.DM.04G037130, Soltu.DM.04G037270, Soltu.DM.04G037370, Soltu.DM.04G037940, Soltu.DM.05G000600, Soltu.DM.05G000980, Soltu.DM.05G001640, Soltu.DM.05G002180, Soltu.DM.05G002210, Soltu.DM.05G002260, Soltu.DM.05G002520, Soltu.DM.05G002610, Soltu.DM.05G002720, Soltu.DM.05G002810, Soltu.DM.05G003000, Soltu.DM.05G003030, Soltu.DM.05G003920, Soltu.DM.05G003940, Soltu.DM.05G003950, Soltu.DM.05G005380, Soltu.DM.05G005600, Soltu.DM.05G006510,
Soltu.DM.05G006800, Soltu.DM.05G006870, Soltu.DM.05G007040, Soltu.DM.05G007160, Soltu.DM.05G007180, Soltu.DM.05G007230, Soltu.DM.05G007290, Soltu.DM.05G007370, Soltu.DM.05G007420, Soltu.DM.05G007430, Soltu.DM.05G007570, Soltu.DM.05G009050, Soltu.DM.05G009350, Soltu.DM.05G010010, Soltu.DM.05G010020, Soltu.DM.05G010290, Soltu.DM.05G010470, Soltu.DM.05G010710, Soltu.DM.05G011430, Soltu.DM.05G011490, Soltu.DM.05G011530, Soltu.DM.05G011550, Soltu.DM.05G011640, Soltu.DM.05G011650, Soltu.DM.05G013360,
Soltu.DM.05G014230, Soltu.DM.05G016130, Soltu.DM.05G016140, Soltu.DM.05G016500, Soltu.DM.05G016620, Soltu.DM.05G017790, Soltu.DM.05G017800, Soltu.DM.05G017860, Soltu.DM.05G018170, Soltu.DM.05G019240, Soltu.DM.05G019390, Soltu.DM.05G019610, Soltu.DM.05G019820, Soltu.DM.05G020300, Soltu.DM.05G020500, Soltu.DM.05G020530, Soltu.DM.05G020540, Soltu.DM.05G020960, Soltu.DM.05G021610, Soltu.DM.05G021620, Soltu.DM.05G021660, Soltu.DM.05G022510, Soltu.DM.05G022620, Soltu.DM.05G024820, Soltu.DM.05G024950,
Soltu.DM.05G025270, Soltu.DM.05G025610, Soltu.DM.05G027160, Soltu.DM.06G000010, Soltu.DM.06G000430, Soltu.DM.06G000440, Soltu.DM.06G000730, Soltu.DM.06G002560, Soltu.DM.06G003300, Soltu.DM.06G003680, Soltu.DM.06G006740, Soltu.DM.06G007230, Soltu.DM.06G008850, Soltu.DM.06G009170, Soltu.DM.06G010240, Soltu.DM.06G011120, Soltu.DM.06G011860, Soltu.DM.06G012040, Soltu.DM.06G012610, Soltu.DM.06G012780, Soltu.DM.06G013790, Soltu.DM.06G014010, Soltu.DM.06G014050, Soltu.DM.06G014170, Soltu.DM.06G014600,
Soltu.DM.06G014870, Soltu.DM.06G015020, Soltu.DM.06G015030, Soltu.DM.06G015510, Soltu.DM.06G015750, Soltu.DM.06G017090, Soltu.DM.06G018150, Soltu.DM.06G020540, Soltu.DM.06G020570, Soltu.DM.06G020580, Soltu.DM.06G020590, Soltu.DM.06G020600, Soltu.DM.06G020610, Soltu.DM.06G020620, Soltu.DM.06G020800, Soltu.DM.06G021110, Soltu.DM.06G021120, Soltu.DM.06G021850, Soltu.DM.06G022490, Soltu.DM.06G022640, Soltu.DM.06G022710, Soltu.DM.06G022720, Soltu.DM.06G022730, Soltu.DM.06G022740, Soltu.DM.06G022750,
Soltu.DM.06G023430, Soltu.DM.06G023750, Soltu.DM.06G023780, Soltu.DM.06G024370, Soltu.DM.06G024800, Soltu.DM.06G024820, Soltu.DM.06G025190, Soltu.DM.06G025390, Soltu.DM.06G025540, Soltu.DM.06G025720, Soltu.DM.06G026650, Soltu.DM.06G026830, Soltu.DM.06G027330, Soltu.DM.06G028430, Soltu.DM.06G029080, Soltu.DM.06G029140, Soltu.DM.06G029150, Soltu.DM.06G029160, Soltu.DM.06G029350, Soltu.DM.06G030230, Soltu.DM.06G030460, Soltu.DM.06G031520, Soltu.DM.06G031750, Soltu.DM.06G031830, Soltu.DM.06G032080,
Soltu.DM.06G032440, Soltu.DM.06G032570, Soltu.DM.06G033290, Soltu.DM.06G033300, Soltu.DM.06G033310, Soltu.DM.06G033320, Soltu.DM.06G033330, Soltu.DM.06G033440, Soltu.DM.06G033540, Soltu.DM.06G034020, Soltu.DM.06G035180, Soltu.DM.07G000110, Soltu.DM.07G000120, Soltu.DM.07G000130, Soltu.DM.07G000140, Soltu.DM.07G000150, Soltu.DM.07G000160, Soltu.DM.07G000170, Soltu.DM.07G000190, Soltu.DM.07G000200, Soltu.DM.07G000210, Soltu.DM.07G000250, Soltu.DM.07G000260, Soltu.DM.07G000310, Soltu.DM.07G000410,
Soltu.DM.07G000730, Soltu.DM.07G001080, Soltu.DM.07G001310, Soltu.DM.07G001560, Soltu.DM.07G001580, Soltu.DM.07G001590, Soltu.DM.07G001640, Soltu.DM.07G003580, Soltu.DM.07G004410, Soltu.DM.07G005820, Soltu.DM.07G005830, Soltu.DM.07G006420, Soltu.DM.07G006430, Soltu.DM.07G006590, Soltu.DM.07G009720, Soltu.DM.07G010290, Soltu.DM.07G010670, Soltu.DM.07G010680, Soltu.DM.07G010780, Soltu.DM.07G011540, Soltu.DM.07G012010, Soltu.DM.07G012020, Soltu.DM.07G012520, Soltu.DM.07G012710, Soltu.DM.07G012720,
Soltu.DM.07G012940, Soltu.DM.07G012980, Soltu.DM.07G013640, Soltu.DM.07G014420, Soltu.DM.07G014470, Soltu.DM.07G014490, Soltu.DM.07G014640, Soltu.DM.07G014900, Soltu.DM.07G016520, Soltu.DM.07G016590, Soltu.DM.07G016620, Soltu.DM.07G017170, Soltu.DM.07G018100, Soltu.DM.07G018130, Soltu.DM.07G018140, Soltu.DM.07G018650, Soltu.DM.07G018670, Soltu.DM.07G020400, Soltu.DM.07G020810, Soltu.DM.07G021880, Soltu.DM.07G022080, Soltu.DM.07G023100, Soltu.DM.07G023430, Soltu.DM.07G023440, Soltu.DM.07G024190,
Soltu.DM.07G024580, Soltu.DM.07G024630, Soltu.DM.07G024690, Soltu.DM.07G025220, Soltu.DM.07G025610, Soltu.DM.07G025620, Soltu.DM.07G025630, Soltu.DM.07G026180, Soltu.DM.07G026720, Soltu.DM.07G027130, Soltu.DM.08G001120, Soltu.DM.08G001200, Soltu.DM.08G002050, Soltu.DM.08G003130, Soltu.DM.08G006150, Soltu.DM.08G006170, Soltu.DM.08G006460, Soltu.DM.08G006750, Soltu.DM.08G007630, Soltu.DM.08G007990, Soltu.DM.08G008020, Soltu.DM.08G008790, Soltu.DM.08G008810, Soltu.DM.08G009320, Soltu.DM.08G010000,
Soltu.DM.08G011510, Soltu.DM.08G011580, Soltu.DM.08G012830, Soltu.DM.08G013740, Soltu.DM.08G013750, Soltu.DM.08G013760, Soltu.DM.08G013790, Soltu.DM.08G013810, Soltu.DM.08G013860, Soltu.DM.08G013880, Soltu.DM.08G013890, Soltu.DM.08G014860, Soltu.DM.08G015290, Soltu.DM.08G015300, Soltu.DM.08G015610, Soltu.DM.08G016000, Soltu.DM.08G018870, Soltu.DM.08G019790, Soltu.DM.08G020420, Soltu.DM.08G023030, Soltu.DM.08G023420, Soltu.DM.08G024100, Soltu.DM.08G024260, Soltu.DM.08G024270, Soltu.DM.08G024790,
Soltu.DM.08G025360, Soltu.DM.08G025450, Soltu.DM.08G026790, Soltu.DM.08G028230, Soltu.DM.08G028910, Soltu.DM.08G029270, Soltu.DM.08G029340, Soltu.DM.08G029750, Soltu.DM.08G029800, Soltu.DM.08G030220, Soltu.DM.09G000220, Soltu.DM.09G001070, Soltu.DM.09G002410, Soltu.DM.09G002760, Soltu.DM.09G002890, Soltu.DM.09G002900, Soltu.DM.09G003500, Soltu.DM.09G003510, Soltu.DM.09G004640, Soltu.DM.09G005400, Soltu.DM.09G005410, Soltu.DM.09G006030, Soltu.DM.09G006270, Soltu.DM.09G006520, Soltu.DM.09G007480,
Soltu.DM.09G008090, Soltu.DM.09G009620, Soltu.DM.09G013440, Soltu.DM.09G013450, Soltu.DM.09G013940, Soltu.DM.09G013960, Soltu.DM.09G014290, Soltu.DM.09G017040, Soltu.DM.09G017190, Soltu.DM.09G020070, Soltu.DM.09G020230, Soltu.DM.09G020310, Soltu.DM.09G022610, Soltu.DM.09G022670, Soltu.DM.09G023410, Soltu.DM.09G023420, Soltu.DM.09G023430, Soltu.DM.09G023650, Soltu.DM.09G023660, Soltu.DM.09G023770, Soltu.DM.09G023980, Soltu.DM.09G023990, Soltu.DM.09G024000, Soltu.DM.09G024010, Soltu.DM.09G024030,
Soltu.DM.09G024040, Soltu.DM.09G024050, Soltu.DM.09G024060, Soltu.DM.09G024430, Soltu.DM.09G024450, Soltu.DM.09G024740, Soltu.DM.09G024990, Soltu.DM.09G025140, Soltu.DM.09G025590, Soltu.DM.09G025600, Soltu.DM.09G026660, Soltu.DM.09G026900, Soltu.DM.09G027770, Soltu.DM.09G028430, Soltu.DM.09G028440, Soltu.DM.09G028460, Soltu.DM.09G028900, Soltu.DM.09G029290, Soltu.DM.09G029630, Soltu.DM.09G029640, Soltu.DM.09G030740, Soltu.DM.09G031480, Soltu.DM.10G000370, Soltu.DM.10G001440, Soltu.DM.10G002380,
Soltu.DM.10G002810, Soltu.DM.10G003060, Soltu.DM.10G003760, Soltu.DM.10G004630, Soltu.DM.10G004640, Soltu.DM.10G004710, Soltu.DM.10G004720, Soltu.DM.10G004960, Soltu.DM.10G005400, Soltu.DM.10G006880, Soltu.DM.10G006980, Soltu.DM.10G008900, Soltu.DM.10G010630, Soltu.DM.10G010830, Soltu.DM.10G012190, Soltu.DM.10G012310, Soltu.DM.10G012940, Soltu.DM.10G012970, Soltu.DM.10G012980, Soltu.DM.10G012990, Soltu.DM.10G013240, Soltu.DM.10G013940, Soltu.DM.10G013950, Soltu.DM.10G013990, Soltu.DM.10G014510,
Soltu.DM.10G016850, Soltu.DM.10G016870, Soltu.DM.10G017230, Soltu.DM.10G017390, Soltu.DM.10G017440, Soltu.DM.10G017530, Soltu.DM.10G018550, Soltu.DM.10G019710, Soltu.DM.10G019850, Soltu.DM.10G019930, Soltu.DM.10G019970, Soltu.DM.10G019980, Soltu.DM.10G020300, Soltu.DM.10G020320, Soltu.DM.10G020360, Soltu.DM.10G021180, Soltu.DM.10G021190, Soltu.DM.10G021810, Soltu.DM.10G021970, Soltu.DM.10G021980, Soltu.DM.10G022430, Soltu.DM.10G022660, Soltu.DM.10G022670, Soltu.DM.10G025030, Soltu.DM.10G025040,
Soltu.DM.10G025690, Soltu.DM.10G026030, Soltu.DM.10G026260, Soltu.DM.10G026400, Soltu.DM.10G026420, Soltu.DM.10G026830, Soltu.DM.10G027150, Soltu.DM.10G027550, Soltu.DM.10G027740, Soltu.DM.10G027780, Soltu.DM.10G029000, Soltu.DM.10G029580, Soltu.DM.10G030150, Soltu.DM.10G030270, Soltu.DM.11G000510, Soltu.DM.11G000950, Soltu.DM.11G002490, Soltu.DM.11G003360, Soltu.DM.11G003820, Soltu.DM.11G003830, Soltu.DM.11G003920, Soltu.DM.11G004070, Soltu.DM.11G004440, Soltu.DM.11G004460, Soltu.DM.11G004990,
Soltu.DM.11G006220, Soltu.DM.11G006300, Soltu.DM.11G006310, Soltu.DM.11G007720, Soltu.DM.11G008230, Soltu.DM.11G008250, Soltu.DM.11G009710, Soltu.DM.11G010080, Soltu.DM.11G010420, Soltu.DM.11G011090, Soltu.DM.11G012900, Soltu.DM.11G012920, Soltu.DM.11G012950, Soltu.DM.11G013360, Soltu.DM.11G013400, Soltu.DM.11G013410, Soltu.DM.11G015540, Soltu.DM.11G015860, Soltu.DM.11G016330, Soltu.DM.11G016390, Soltu.DM.11G017070, Soltu.DM.11G017090, Soltu.DM.11G017450, Soltu.DM.11G017460, Soltu.DM.11G017710,
Soltu.DM.11G018770, Soltu.DM.11G018980, Soltu.DM.11G019400, Soltu.DM.11G019410, Soltu.DM.11G019420, Soltu.DM.11G019430, Soltu.DM.11G020610, Soltu.DM.11G020960, Soltu.DM.11G021000, Soltu.DM.11G021010, Soltu.DM.11G021120, Soltu.DM.11G021420, Soltu.DM.11G021640, Soltu.DM.11G021650, Soltu.DM.11G021860, Soltu.DM.11G021960, Soltu.DM.11G022140, Soltu.DM.11G022380, Soltu.DM.11G022640, Soltu.DM.11G023130, Soltu.DM.11G024330, Soltu.DM.11G024480, Soltu.DM.11G024490, Soltu.DM.11G024560, Soltu.DM.11G024770,
Soltu.DM.11G025270, Soltu.DM.11G026650, Soltu.DM.12G001540, Soltu.DM.12G001800, Soltu.DM.12G002030, Soltu.DM.12G002560, Soltu.DM.12G002570, Soltu.DM.12G002620, Soltu.DM.12G002710, Soltu.DM.12G003660, Soltu.DM.12G003760, Soltu.DM.12G003810, Soltu.DM.12G003850, Soltu.DM.12G004450, Soltu.DM.12G004670, Soltu.DM.12G005140, Soltu.DM.12G005320, Soltu.DM.12G005610, Soltu.DM.12G005880, Soltu.DM.12G005890, Soltu.DM.12G006270, Soltu.DM.12G006290, Soltu.DM.12G006360, Soltu.DM.12G007470, Soltu.DM.12G007670,
Soltu.DM.12G008360, Soltu.DM.12G008370, Soltu.DM.12G008380, Soltu.DM.12G008540, Soltu.DM.12G008580, Soltu.DM.12G008890, Soltu.DM.12G009570, Soltu.DM.12G009610, Soltu.DM.12G010340, Soltu.DM.12G011650, Soltu.DM.12G011740, Soltu.DM.12G014010, Soltu.DM.12G015130, Soltu.DM.12G015360, Soltu.DM.12G015860, Soltu.DM.12G019150, Soltu.DM.12G019530, Soltu.DM.12G019850, Soltu.DM.12G019910, Soltu.DM.12G019930, Soltu.DM.12G019940, Soltu.DM.12G020000, Soltu.DM.12G020460, Soltu.DM.12G020480, Soltu.DM.12G020520,
Soltu.DM.12G021500, Soltu.DM.12G022170, Soltu.DM.12G023870, Soltu.DM.12G023880, Soltu.DM.12G025500, Soltu.DM.12G025530, Soltu.DM.12G025600, Soltu.DM.12G025810, Soltu.DM.12G026190, Soltu.DM.12G026260, Soltu.DM.12G026520, Soltu.DM.12G027320, Soltu.DM.12G027330, Soltu.DM.12G027860, Soltu.DM.12G027940, Soltu.DM.12G028860, Soltu.DM.12G028870, Soltu.DM.12G029080, Soltu.DM.S002200, Soltu.DM.S002210, Soltu.DM.S002220, Sotub01g009320, Sotub01g009350, Sotub01g011420, Sotub01g013620,
Sotub01g013990, Sotub01g027810, Sotub01g036870, Sotub02g008810, Sotub02g008860, Sotub02g013510, Sotub02g013520, Sotub02g013530, Sotub02g015710, Sotub02g019300, Sotub03g009570, Sotub03g010840, Sotub04g006300, Sotub04g017000, Sotub04g017300, Sotub04g030590, Sotub05g016670, Sotub05g018840, Sotub06g021640, Sotub06g028580, Sotub07g006910, Sotub07g014050, Sotub07g014080, Sotub07g015480, Sotub08g006620,
Sotub08g006640, Sotub08g006650, Sotub08g006660, Sotub08g006670, Sotub08g006690, Sotub08g010390, Sotub08g010410, Sotub08g011680, Sotub08g019960, Sotub09g018450, Sotub10g011820, Sotub10g027180, Sotub11g014590, Sotub11g019910, Sotub11g023220, Sotub11g024830, Sotub12g014410, Sotub12g014430, Sotub12g026390, Sotub12g029070

Enzyme classification > EC_6 ligases (118):
Soltu.DM.01G001830 Soltu.DM.01G003320 Soltu.DM.01G003920 Soltu.DM.01G017170 Soltu.DM.01G019990 Soltu.DM.01G023040 Soltu.DM.01G023770 Soltu.DM.01G024590 Soltu.DM.01G024600 Soltu.DM.01G025130 Soltu.DM.01G029050 Soltu.DM.01G034860 Soltu.DM.01G038170 Soltu.DM.01G038450 Soltu.DM.01G038790 Soltu.DM.01G041610 Soltu.DM.01G042370 Soltu.DM.01G046650 Soltu.DM.01G048820 Soltu.DM.01G049010 Soltu.DM.01G051580 Soltu.DM.01G051990 Soltu.DM.01G052000 Soltu.DM.01G052120 Soltu.DM.02G000940
Soltu.DM.02G004660 Soltu.DM.02G004670 Soltu.DM.02G005370 Soltu.DM.02G008580 Soltu.DM.02G012070 Soltu.DM.02G015900 Soltu.DM.02G020860 Soltu.DM.02G020870 Soltu.DM.02G022090 Soltu.DM.02G022870 Soltu.DM.02G022880 Soltu.DM.02G022910 Soltu.DM.02G025380 Soltu.DM.02G026430 Soltu.DM.02G028570 Soltu.DM.02G028840 Soltu.DM.02G034710 Soltu.DM.03G003110 Soltu.DM.03G003390 Soltu.DM.03G005870 Soltu.DM.03G020400 Soltu.DM.03G020790 Soltu.DM.03G023850 Soltu.DM.03G027510 Soltu.DM.03G029750
Soltu.DM.03G032090 Soltu.DM.03G032430 Soltu.DM.04G008860 Soltu.DM.04G009800 Soltu.DM.04G010510 Soltu.DM.04G011640 Soltu.DM.04G021290 Soltu.DM.04G028560 Soltu.DM.04G031000 Soltu.DM.05G000800 Soltu.DM.05G003280 Soltu.DM.05G003310 Soltu.DM.05G008010 Soltu.DM.05G008930 Soltu.DM.05G020950 Soltu.DM.05G022950 Soltu.DM.05G023660 Soltu.DM.05G026940 Soltu.DM.06G000670 Soltu.DM.06G003070 Soltu.DM.06G013680 Soltu.DM.06G024540 Soltu.DM.06G028670 Soltu.DM.06G030720 Soltu.DM.07G003850
Soltu.DM.07G004830 Soltu.DM.07G006670 Soltu.DM.07G006810 Soltu.DM.07G006820 Soltu.DM.07G014350 Soltu.DM.07G014370 Soltu.DM.07G015060 Soltu.DM.07G016140 Soltu.DM.07G026420 Soltu.DM.08G004730 Soltu.DM.08G018900 Soltu.DM.08G019010 Soltu.DM.08G021250 Soltu.DM.08G021270 Soltu.DM.08G027880 Soltu.DM.08G029020 Soltu.DM.08G029770 Soltu.DM.09G006130 Soltu.DM.09G016620 Soltu.DM.09G018190 Soltu.DM.09G020140 Soltu.DM.09G024110 Soltu.DM.10G002390 Soltu.DM.10G004660 Soltu.DM.10G019610
Soltu.DM.10G026680 Soltu.DM.10G027090 Soltu.DM.11G000790 Soltu.DM.11G001770 Soltu.DM.11G011340 Soltu.DM.11G015020 Soltu.DM.11G020760 Soltu.DM.12G001600 Soltu.DM.12G007150 Soltu.DM.12G007290 Soltu.DM.12G011270 Soltu.DM.12G011630 Soltu.DM.12G019970 Soltu.DM.12G025520 Soltu.DM.12G025850 Soltu.DM.12G025990 Sotub01g049610 Sotub08g020860
